Riboflavin biosynthesis in Yersinia enterocolitica subsp. palearctica Y11

Class: Cofactor biosynthesis. Proteins placed by automatic annotation (unreviewed entries).

Sub-pathway: 2-hydroxy-3-oxobutyl phosphate from D-ribulose 5-phosphate
Step 1 of 1: 3,4-dihydroxy-2-butanone-4-phosphate synthase (EC 4.1.99.12). Genes: ribB (Y11_24951, A0A0H3NMR6)
  D-ribulose 5-phosphate = (2S)-2-hydroxy-3-oxobutyl phosphate + formate + H(+) [RHEA:18457]

Sub-pathway: 5-amino-6-(D-ribitylamino)uracil from GTP
Step 1 of 4: GTP cyclohydrolase II (EC 3.5.4.25). Genes: ribA (Y11_10591, A0A0H3NZC3)
  GTP + 4 H2O = 2,5-diamino-6-hydroxy-4-(5-phosphoribosylamino)-pyrimidine + formate + 2 phosphate + 3 H(+) [RHEA:23704]
Step 2 of 4: diaminohydroxyphosphoribosylaminopyrimidine deaminase (EC 3.5.4.26); 5-amino-6-(5-phosphoribosylamino)uracil reductase (EC 1.1.1.193). Genes: Y11_20791 (A0A0H3NNW0)
  2,5-diamino-6-hydroxy-4-(5-phosphoribosylamino)-pyrimidine + H2O + H(+) = 5-amino-6-(5-phospho-D-ribosylamino)uracil + NH4(+) [RHEA:21868]
  5-amino-6-(5-phospho-D-ribitylamino)uracil + NADP(+) = 5-amino-6-(5-phospho-D-ribosylamino)uracil + NADPH + H(+) [RHEA:17845]

Sub-pathway: riboflavin from 2-hydroxy-3-oxobutyl phosphate and 5-amino-6-(D-ribitylamino)uracil
Step 1 of 2: 6,7-dimethyl-8-ribityllumazine synthase (EC 2.5.1.78). Genes: ribH (Y11_20781, A0A0H3NLT7)
  (2S)-2-hydroxy-3-oxobutyl phosphate + 5-amino-6-(D-ribitylamino)uracil = 6,7-dimethyl-8-(1-D-ribityl)lumazine + phosphate + 2 H2O + H(+) [RHEA:26152]
Step 2 of 2: riboflavin synthase (EC 2.5.1.9). Genes: Y11_08271 (A0A0H3NVA3)
  2 6,7-dimethyl-8-(1-D-ribityl)lumazine + H(+) = 5-amino-6-(D-ribitylamino)uracil + riboflavin [RHEA:20772]
